MapMan bin: Protein homeostasis > ubiquitin-proteasome system > ubiquitin-fold protein deconjugation > RUB deconjugation > deneddylase activities > hydrolase (UCH1/2)
Species: Asparagus officinalis
Database: MapMan bin assignment (PLAZA 5.0)
Identifier: 19.2.3.3.2.1
Parent bin: Protein homeostasis > ubiquitin-proteasome system > ubiquitin-fold protein deconjugation > RUB deconjugation > deneddylase activities

Genes assigned to this bin (2):
- evm.TU.AsparagusV1_07.1857.V1.1
- evm.TU.AsparagusV1_10.923.V1.1
